Leukotriene B4 biosynthesis in Sinosuthora webbiana

Class: Lipid metabolism. Proteins placed by automatic annotation (unreviewed entries).

Member: leukotriene-A4 hydrolase (EC 3.3.2.6). Genes: Lta4h (SINWEB_R03397, A0A7K4U060)
  leukotriene A4 + H2O = leukotriene B4 [RHEA:22324]
